Organism: Drosophila persimilis. Proteins placed by automatic annotation (unreviewed entries).

Sub-pathway: phosphatidylethanolamine from CDP-diacylglycerol
Step 2 of 2: phosphatidylserine decarboxylase (EC 4.1.1.65). Genes: Dper\GL23396 (Dper_GL23396, B4G433)
  a 1,2-diacyl-sn-glycero-3-phospho-L-serine + H(+) = a 1,2-diacyl-sn-glycero-3-phosphoethanolamine + CO2 [RHEA:20828]

Not placed at a step:
Other members. Genes: Dper\GL26305 (Dper_GL26305, B4GS95)

Pathway: phosphatidylethanolamine biosynthesis (phospholipid metabolism) in Drosophila persimilis.
